938123 targets
Arabidopsis lyrata, PlantRegMap

Method: promoter motif matches that lie in conserved elements or pass the FunTFBS conservation filter

Targets with a functional binding site (FunTFBS) (17):
337341, 352812, 471184, 472387, 473481, 476499, 479483, 485970, 493016, 493582, 895126, 901318, 925603, 931421, 935440, 936424, 950977

Targets with a motif in a conserved element (76):
316028, 491899, 949285, 896731, 482663, 488810, 471018, 920337, 330628, 480640, 946413, 485568, 919880, 477691, 490546, 486062, 475796, 322753, 492401, 318360, 473139, 317521, 485676, 909796, 477518,
470098, 927644, 485823, 482699, 496949, 951859, 948887, 478161, 311762, 356160, 935641, 930336, 487132, 472101, 475957, 911014, 491097, 483567, 476134, 484185, 495420, 932342, 481704, 494244, 493471,
491520, 488785, 940712, 486687, 314367, 496962, 951371, 487960, 496603, 488279, 926353, 949927, 485169, 487049, 476276, 487795, 479245, 901732, 490237, 924110, 951370, 472246, 479543, 936142, 488423,
487104
